Protein translocation > endoplasmic reticulum > co-translational insertion system > SRP (signal recognition particle) complex > component SRP19
Aegilops tauschii, MapMan bin assignment (PLAZA 5.0)

Identifier: 23.3.1.1.1
Parent bin: Protein translocation > endoplasmic reticulum > co-translational insertion system > SRP (signal recognition particle) complex

Genes assigned to this bin (1):
- AET7Gv20850000
